A KEGG organism pathway
Organism: Azospirillum lipoferum (Prokaryotes > Bacteria > Alphaproteobacteria > Azospirillum)
The steps and any description are KEGG's general ones. This genome's genes are matched to them by orthology.

## Reactions
- 1-Acyl-sn-glycerol 3-phosphate => Phosphatidate. Phosphatidate + CoA <=> 1-Acyl-sn-glycerol 3-phosphate + Acyl-CoA (R02241, EC 2.3.1.51). Catalysed by 1-acyl-sn-glycerol-3-phosphate acyltransferase: AZOLI_p40124.
- Glycerol => sn-Glycerol 3-phosphate. ATP + Glycerol <=> ADP + sn-Glycerol 3-phosphate (R00847, EC 2.7.1.30). Catalysed by glycerol kinase: glpK (AZOLI_p50190).
- Acyl phosphate + sn-Glycerol 3-phosphate => 1-Acyl-sn-glycerol 3-phosphate. Acyl phosphate + sn-Glycerol 3-phosphate <=> 1-Acyl-sn-glycerol 3-phosphate + Orthophosphate (R12241, EC 2.3.1.275). Catalysed by acyl phosphate:glycerol-3-phosphate acyltransferase: AZOLI_1279.
- 1,2-Diacyl-sn-glycerol => 1,2-Diacyl-3-alpha-D-glucosyl-sn-glycerol. UDP-glucose + 1,2-Diacyl-sn-glycerol <=> UDP + 1,2-Diacyl-3-alpha-D-glucosyl-sn-glycerol (R10850, EC 2.4.1.337). Catalysed by 1,2-diacylglycerol 3-alpha-glucosyltransferase/glucuronosyltransferase: AZOLI_0524.
- D-Glyceraldehyde <=> D-Glycerate. D-Glyceraldehyde + NAD+ + H2O <=> D-Glycerate + NADH + H+ (R01752, EC 1.2.1.3). Catalysed by aldehyde dehydrogenase (NAD+): AZOLI_p10926.
- D-Glycerate => 2-Phospho-D-glycerate. D-Glycerate + ATP <=> 2-Phospho-D-glycerate + ADP (R08572, EC 2.7.1.165). Catalysed by glycerate 2-kinase: glycerate kinase (AZOLI_p20255), hydroxypyruvate reductase (AZOLI_p40224).
- Acyl-[acyl-carrier protein] => Acyl phosphate. Acyl-[acyl-carrier protein] + Orthophosphate <=> Acyl phosphate + Acyl-carrier protein (R12240, EC 2.3.1.274). Catalysed by phosphate acyltransferase: plsX (AZOLI_0877).

Name of this pathway: Glycerolipid metabolism - Azospirillum lipoferum
KEGG pathway ali00561
Class: Metabolism > Lipid metabolism
